# Biosynthesis of various plant secondary metabolites - Helicobacter winghamensis
KEGG pathway hwi00999
Organism: Helicobacter winghamensis (Prokaryotes > Bacteria > Campylobacterota > Helicobacter)
Genes are placed on KEGG's reference pathway by orthology. The organism may not use every step.
Class: Metabolism > Biosynthesis of other secondary metabolites

[Reactions]
  L-Methionine => S-Adenosyl-L-methionine. Orthophosphate + Diphosphate + S-Adenosyl-L-methionine <=> ATP + L-Methionine + H2O (R00177, EC 2.5.1.6). Catalysed by S-adenosylmethionine synthetase: A0Z60_08295.
  3-Dehydroshikimate => 3,5-Dehydroshikimate. 3-Dehydroshikimate + NADP+ <=> 3,5-Dehydroshikimate + NADPH + H+ (R12885, EC 1.1.1.25). Catalysed by shikimate dehydrogenase: A0Z60_01255.

[Compounds on the reference map, across all species]
S-Adenosyl-L-methionine; Acetyl-CoA; Oxaloacetate; L-Aspartate; L-Methionine; Phosphoenolpyruvate; L-Tryptophan; L-Phenylalanine; L-Tyrosine; Malonyl-CoA; Anthranilate; Agmatine; p-Coumaroyl-CoA; Chorismate; Prephenate; Caffeoyl-CoA; Geranylgeranyl diphosphate; Feruloyl-CoA; trans-Cinnamate; trans,trans-Farnesyl diphosphate; Indole; Shikimate; Coniferyl alcohol; Squalene; Bergaptol; Xanthotoxol; (S)-2,3-Epoxysqualene; 1-O-Galloyl-beta-D-glucose; 3-(2-Hydroxyphenyl)propanoate; Gallate; Scopolin; Bergapten; Scopoletin; trans-2-Hydroxycinnamate; Xanthotoxin; Isopimpinellin; Dihydrocoumarin; 3-Dehydroshikimate; 5-Hydroxyxanthotoxin; Indoleglycerol phosphate; p-Coumaroylagmatine; Pentagalloylglucose; DIMBOA-glucoside; trans-beta-D-Glucosyl-2-hydroxycinnamate; Nicotianamine; (+)-Pinoresinol; cis-2-Hydroxycinnamate; cis-beta-D-Glucosyl-2-hydroxycinnamate; Coumarin; Zeaxanthin; Dronabinol; Cannabidiol; Gramine; Hordatine A; Hordatine B; Crocetin; Crocin; beta-Amyrin; Echinocystic acid; Ginsenoside Rg1; Quillaic acid; Angelicin; Esculetin; Fraxetin; Marmesin; Psoralen; Scoparone; Umbelliferone; Deoxypodophyllotoxin; Dihydroanhydropodorhizol; Lariciresinol; Matairesinol; Cannabidiolic acid; Podophyllotoxin; 3-Hydroxyindolin-2-one; Indolin-2-one; 2'-Deoxymugineic acid; 3''-Deamino-3''-oxonicotianamine; Mugineic acid; 3-Epihydroxymugineic acid; 3-Epihydroxy-2'-deoxymugineic acid; HBOA; DIBOA; DIBOA-glucoside; Picrocrocin; Safranal; Oleanolic acid; trans-Crocetin (beta-D-glucosyl) (beta-D-gentibiosyl) ester; TRIBOA-glucoside; Isoscopoletin; Osthenol; Demethylsuberosin; Secoisolariciresinol; Feruloylagmatine; (+)-Columbianetin; Crocetin dialdehyde; (3S)-3-Hydroxycyclocitral; Dammarenediol-II; beta-D-Glucosyl crocetin; Bis(beta-D-glucosyl) crocetin; beta-D-Gentiobiosyl crocetin; Cannabigerolate; 3,5,7-Trioxododecanoyl-CoA; 2,4-Dihydroxy-6-pentylbenzoate; (-)-Lariciresinol; (-)-Pinoresinol; (+)-Secoisolariciresinol; Ginsenoside Rb1; Protopanaxadiol; Protopanaxatriol; Ginsenoside Rd; Ginsenoside Rg3; Ginsenoside F2; Ginsenoside F1; beta-Citraurin; Bursehernin; (-)-5'-Demethylyatein; Pluviatolide; 6-Hydroxyferuloyl-CoA; 3-(Aminomethyl)indole; (1H-Indol-3-yl)-N-methylmethanamine; Delta9-Tetrahydrocannabinolate; Sideretin; 2,4-Dihydroxycinnamoyl-CoA; Ginsenoside C-K; (20S)-Ginsenoside Rh2; Ginsenoside Rh1; Bergamottin; Epoxybergamottin; 6',7'-Dihydroxybergamottin; 3,5-Dehydroshikimate; 5,8-Dihydroxypsoralen; 8-Hydroxybergapten; 6,7,8-Trihydroxycoumarin; Quillaic acid 3-O-beta-D-glucuronide; Quillaic acid 3-O-beta-D-galactosyl-1,2-beta-D-glucuronide; Quillaic acid 3-O-beta-D-xylosyl-1,3-(beta-D-galactosyl-1,2)-beta-D-glucuronide; Quillaic acid 3-O-alpha-L-rhamnosyl-1,3-(beta-D-galactosyl-1,2)-beta-D-glucuronide; Quillaic acid 3-O-beta-D-xylosyl-1,3-(beta-D-galactosyl-1,2)-beta-D-glucuronide-28-O-beta-D-fucoside; Quillaic acid 3-O-alpha-L-rhamnosyl-1,3-(beta-D-galactosyl-1,2)-beta-D-glucuronide-28-O-beta-D-fucoside; Quillaic acid 3-O-beta-D-xylosyl-1,3-(beta-D-galactosyl-1,2)-beta-D-glucuronide-28-O-alpha-L-rhamnosyl-1,2-beta-D-fucoside; Quillaic acid 3-O-alpha-L-rhamnosyl-1,3-(beta-D-galactosyl-1,2)-beta-D-glucuronide-28-O-alpha-L-rhamnosyl-1,2-beta-D-fucoside; Quillaic acid 3-O-beta-D-xylosyl-1,3-(beta-D-galactosyl-1,2)-beta-D-glucuronide-28-O-beta-D-xylosyl-1,4-alpha-L-rhamnosyl-1,2-beta-D-fucoside; Quillaic acid 3-O-alpha-L-rhamnosyl-1,3-(beta-D-galactosyl-1,2)-beta-D-glucuronide-28-O-beta-D-xylosyl-1,4-alpha-L-rhamnosyl-1,2-beta-D-fucoside; Quillaic acid 3-O-beta-D-xylosyl-1,3-(beta-D-galactosyl-1,2)-beta-D-glucuronide-28-O-beta-D-xylosyl-1,3-beta-D-xylosyl-1,4-alpha-L-rhamnosyl-1,2-beta-D-fucoside; Quillaic acid 3-O-alpha-L-rhamnosyl-1,3-(beta-D-galactosyl-1,2)-beta-D-glucuronide-28-O-beta-D-xylosyl-1,3-beta-D-xylosyl-1,4-alpha-L-rhamnosyl-1,2-beta-D-fucoside; Quillaic acid 3-O-beta-D-xylosyl-1,3-(beta-D-galactosyl-1,2)-beta-D-glucuronide-28-O-beta-D-apiosyl-1,3-beta-D-xylosyl-1,4-alpha-L-rhamnosyl-1,2-beta-D-fucoside; Quillaic acid 3-O-alpha-L-rhamnosyl-1,3-(beta-D-galactosyl-1,2)-beta-D-glucuronide-28-O-beta-D-apiosyl-1,3-beta-D-xylosyl-1,4-alpha-L-rhamnosyl-1,2-beta-D-fucoside; Quillaic acid 3-O-beta-D-xylosyl-1,3-(beta-D-galactosyl-1,2)-beta-D-glucuronide 28-O-beta-D-apiosyl-1,3-beta-D-xylosyl-1,4-(beta-D-glucosyl-1,3)-alpha-L-rhamnosyl-1,2-(alpha-L-rhamnosyl-1,3)-4-O-acetyl-beta-D-fucoside

[Related pathways]
  Glycolysis / Gluconeogenesis; Citrate cycle (TCA cycle); Cysteine and methionine metabolism; Phenylalanine, tyrosine and tryptophan biosynthesis; Terpenoid backbone biosynthesis
